Sulfur metabolism in Sphingobium baderi DE 13
Subsystem of EMBL GEMs Sphingobium baderi DE 13, a genome-scale metabolic model of Sphingobium baderi DE 13. It holds 4 reactions and 2 genes.
The model file names no subsystems; reactions are grouped by the subsystem or pathway that their identifiers have in BiGG, VMH, KEGG or MetaCyc, so a group may be only a fragment of its pathway.

1. FMNH2 dependent monooxygenase
   Reduced FMN + O2 + Taurine -> Aminoacetaldehyde + FMN + H+ + H2O + Sulfite  (cytosol)
   Genes: WP_062067004.1

2. Aminoacetaldehyde oxidation
   Aminoacetaldehyde + H2O + NAD+ -> Glycine + 2 H+ + NADH  (cytosol)
   Genes: WP_015449264.1

3. Metanesulfonate reductase  NADPH2, EC 1.8.2.2
   3 H2O + 3 NADP+ + Methanethiol <-> 4 H+ + Methanesulfonate + 3 NADPH  (cytosol)

4. PAPSSH, EC 3.6.2.2
   H2O + 3'-Phosphoadenylyl sulfate -> 2 H+ + Adenosine 3',5'-bisphosphate + Sulfate  (cytosol)